Trehalose degradation in Pseudescherichia vulneris NBRC 102420

Class: Glycan degradation. Proteins placed by automatic annotation (unreviewed entries).

Sub-pathway: D-glucose from alpha,alpha-trehalose
Step 1 of 1: alpha,alpha-trehalase (EC 3.2.1.28). Genes: treF (EV102420_22_00880, A0A090VX22)
  alpha,alpha-trehalose + H2O = alpha-D-glucose + beta-D-glucose [RHEA:32675]
